Organism: Ruthenibacterium lactatiformans, genome GCF_900683755.1 (Clostridia); 8 of 11 orthologous groups of one pathway present.

- Cdd, Cytidine deaminase (COG0295; EC 3.5.4.5): E4L75_RS06415 (WP_197730494.1, 144 aa), E4L75_RS07475 (WP_134107971.1, 132 aa), E4L75_RS13630 (WP_134110212.1, 141 aa)
- Upp, Uracil phosphoribosyltransferase (COG0035; EC 2.4.2.9): E4L75_RS16965 (WP_119981223.1, 209 aa)
- Udk, Uridine kinase (COG0572; EC 2.7.1.48): E4L75_RS13745 (WP_134108792.1, 310 aa), E4L75_RS19540 (WP_134109776.1, 208 aa), E4L75_RS21730 (WP_243126186.1, 373 aa)
- DeoA, Thymidine phosphorylase (COG0213; EC 2.4.2.4): E4L75_RS14325 (WP_134108928.1, 440 aa)
- NrdB, Ribonucleotide reductase beta subunit (COG0208; EC 1.17.4.1): E4L75_RS03985 (WP_134107502.1, 347 aa), E4L75_RS06255 (WP_117461480.1, 347 aa)
- NrdA, Ribonucleotide reductase alpha subunit (COG0209; EC 1.17.4.1): E4L75_RS00585 (WP_134106751.1, 767 aa), E4L75_RS03980 (WP_134107500.1, 838 aa), E4L75_RS06250 (WP_134107799.1, 840 aa)
- Tdk, Thymidine kinase (COG1435; EC 2.7.1.21): E4L75_RS09500 (WP_009325411.1, 212 aa)
- Udp, Uridine phosphorylase (COG2820; EC 2.4.2.3): E4L75_RS10650 (WP_009325641.1, 243 aa), E4L75_RS10655 (WP_009325642.1, 252 aa)
Not found in this genome: SsnA (COG0402), PyrR (COG2065), URH1 (COG1957)

Pathway or system: Pyrimidine salvage.
